# Thiamine metabolism - Borrelia nietonii
KEGG pathway bny00730
Organism: Borrelia nietonii (Prokaryotes > Bacteria > Spirochaetota > Borrelia)
The steps and any description are KEGG's general ones. This genome's genes are matched to them by orthology.
Class: Metabolism > Metabolism of cofactors and vitamins

## Reactions
Thiamin monophosphate => Thiamine. Thiamin monophosphate + H2O <=> Thiamine + Orthophosphate (R02135, EC 3.1.3.100). Catalysed by ribosome biogenesis GTPase / thiamine phosphate phosphatase: rsgA (bhYOR_000097).
Thiamin diphosphate => Thiamin monophosphate. Thiamin diphosphate + H2O <=> Thiamin monophosphate + Orthophosphate (R00615, EC 3.6.1.-). Catalysed by ribosome biogenesis GTPase / thiamine phosphate phosphatase: rsgA.
Thiamin diphosphate => Thiamin triphosphate. Thiamin diphosphate + ADP <=> Thiamin triphosphate + AMP (R11319, EC 2.7.4.3). Catalysed by adenylate kinase: bhYOR_000407.
